Organism: Pilibacter termitis. Proteins placed by automatic annotation (unreviewed entries).

Sub-pathway: L-homoserine from L-aspartate
Step 1 of 3: aspartate kinase (EC 2.7.2.4). Genes: SAMN02745116_01172 (A0A1T4MQ31)
  L-aspartate + ATP = 4-phospho-L-aspartate + ADP [RHEA:23776]
Step 2 of 3: aspartate-semialdehyde dehydrogenase (EC 1.2.1.11). Genes: asd (SAMN02745116_01171, A0A1T4MQW9)
  L-aspartate 4-semialdehyde + phosphate + NADP(+) = 4-phospho-L-aspartate + NADPH + H(+) [RHEA:24284]
Step 3 of 3: homoserine dehydrogenase (EC 1.1.1.3). Genes: SAMN02745116_02126 (A0A1T4QBA6)
  L-homoserine + NADP(+) = L-aspartate 4-semialdehyde + NADPH + H(+) [RHEA:15761]

Sub-pathway: L-methionine from L-homocysteine (MetH route)
Step 1 of 1: methionine synthase (EC 2.1.1.13). Genes: SAMN02745116_01163 (A0A1T4MPV8)
  (6S)-5-methyl-5,6,7,8-tetrahydrofolate + L-homocysteine = (6S)-5,6,7,8-tetrahydrofolate + L-methionine [RHEA:11172]

Sub-pathway: O-acetyl-L-homoserine from L-homoserine
Step 1 of 1: homoserine O-acetyltransferase (EC 2.3.1.31). Genes: metAA (SAMN02745116_02129, A0A1T4QBY3)
  L-homoserine + acetyl-CoA = O-acetyl-L-homoserine + CoA [RHEA:13701]

Pathway: L-methionine biosynthesis via de novo pathway (amino-acid biosynthesis) in Pilibacter termitis.
